A KEGG organism pathway
Organism: Desulfovibrio subterraneus (Prokaryotes > Bacteria > Thermodesulfobacteriota > Desulfovibrio)
Projected from a reference pathway through KEGG orthologs, so not all of it need apply to this organism.

Reactions
- O-Phospho-4-hydroxy-L-threonine => 2-Amino-3-oxo-4-phosphonooxybutyrate. O-Phospho-4-hydroxy-L-threonine + NAD+ <=> 2-Amino-3-oxo-4-phosphonooxybutyrate + NADH + H+ (R05681, EC 1.1.1.262). Catalysed by 4-hydroxythreonine-4-phosphate dehydrogenase: pdxA (LN040_01430).
- 2-Amino-3-oxo-4-phosphonooxybutyrate => 3-Amino-2-oxopropyl phosphate. 2-Amino-3-oxo-4-phosphonooxybutyrate <=> 3-Amino-2-oxopropyl phosphate + CO2 (R07406, EC 1.1.1.262). Catalysed by 4-hydroxythreonine-4-phosphate dehydrogenase: pdxA.
- 3-Amino-2-oxopropyl phosphate => Pyridoxine phosphate. 3-Amino-2-oxopropyl phosphate + 1-Deoxy-D-xylulose 5-phosphate <=> Pyridoxine phosphate + Orthophosphate + 2 H2O (R05838, EC 2.6.99.2). Catalysed by pyridoxine 5-phosphate synthase: LN040_03065.
- O-Phospho-4-hydroxy-L-threonine => 4-Hydroxy-L-threonine. O-Phospho-4-hydroxy-L-threonine + H2O <=> 4-Hydroxy-L-threonine + Orthophosphate (R05086, EC 4.2.3.1). Catalysed by threonine synthase: thrC (LN040_13280).

Name of this pathway: Vitamin B6 metabolism - Desulfovibrio subterraneus
KEGG pathway dsb00750
Class: Metabolism > Metabolism of cofactors and vitamins
